Pentose and glucuronate interconversions - Sturnira hondurensis
KEGG pathway shon00040
Organism: Sturnira hondurensis (Eukaryotes > Animals > Mammals > Chiroptera)
Derived from the reference map by orthology, which does not show that the pathway is active here.
Class: Metabolism > Carbohydrate metabolism

Glucuronate pathway (uronate pathway) (module M00014, complete in this genome)
1. UDP-glucose <=> UDP-glucuronate. UDP-glucose + H2O + 2 NAD+ <=> UDP-glucuronate + 2 NADH + 2 H+ (R00286, EC 1.1.1.22). Catalysed by UDPglucose 6-dehydrogenase: UGDH (118999634).
2. UDP-glucuronate <=> beta-D-Glucuronoside. UDP-glucuronate + ROH <=> UDP + beta-D-Glucuronoside (R01383, EC 2.4.1.17). Catalysed by glucuronosyltransferase: 118978260, UGT2A1 (118978261), 118978262, 118978916, 118984145, 118984162, 119001013, 119003045.
3. beta-D-Glucuronoside => D-Glucuronate. H2O + beta-D-Glucuronoside <=> D-Glucuronate + Alcohol (R01478, EC 3.2.1.31). Catalysed by beta-glucuronidase: GUSB (118976265); klotho: KL (118994851).
4. D-Glucuronate <=> L-Gulonate. L-Gulonate + NADP+ <=> D-Glucuronate + NADPH + H+ (R01481, EC 1.1.1.2). Catalysed by alcohol dehydrogenase (NADP+): AKR1A1 (118982441), 118988281.
5. L-Gulonate <=> 3-Dehydro-L-gulonate. L-Gulonate + NAD+ <=> 3-Dehydro-L-gulonate + NADH + H+ (R02640, EC 1.1.1.45). Catalysed by L-gulonate 3-dehydrogenase: CRYL1 (118980601).
6. 3-Dehydro-L-gulonate <=> L-Xylulose. Reaction R01905. No gene is listed for this step.
7. L-Xylulose <=> Xylitol. Xylitol + NADP+ <=> L-Xylulose + NADPH + H+ (R01904, EC 1.1.1.10). Catalysed by L-xylulose reductase: DCXR (119002832).
8. Xylitol <=> D-Xylulose. Xylitol + NAD+ <=> D-Xylulose + NADH + H+ (R01896, EC 1.1.1.14). Catalysed by L-iditol 2-dehydrogenase: SORD (118992574).
9. D-Xylulose <=> D-Xylulose 5-phosphate. ATP + D-Xylulose <=> ADP + D-Xylulose 5-phosphate (R01639, EC 2.7.1.17). Catalysed by xylulokinase: XYLB (118976234).

Further reactions
- D-Glucose 1-phosphate => UDP-glucose. UTP + D-Glucose 1-phosphate <=> Diphosphate + UDP-glucose (R00289, EC 2.7.7.9). Catalysed by UTP--glucose-1-phosphate uridylyltransferase: UGP2 (118988435).
- Xylitol <=> D-Xylose. Xylitol + NADP+ <=> D-Xylose + NADPH + H+ (R01431, EC 1.1.1.21). Catalysed by aldehyde reductase: AKR1B1 (118989130).
- D-Ribulose 5-phosphate <=> D-Xylulose 5-phosphate (R01529, EC 5.1.3.1). Catalysed by ribulose-phosphate 3-epimerase: RPE (118984238).
- D-Ribulose <=> D-Ribulose 5-phosphate. ATP + D-Ribulose <=> ADP + D-Ribulose 5-phosphate (R01526, EC 2.7.1.47). Catalysed by D-ribulokinase: FGGY (118984933).
- L-Arabitol <=> L-Arabinose. L-Arabitol + NAD+ <=> L-Arabinose + NADH + H+ (R01758, EC 1.1.1.21). Catalysed by aldehyde reductase: AKR1B1.
- L-Arabitol <=> L-Arabinose. L-Arabitol + NADP+ <=> L-Arabinose + NADPH + H+ (R01759, EC 1.1.1.21). Catalysed by aldehyde reductase: AKR1B1.
- D-Ribitol 5-phosphate <=> CDP-ribitol. CTP + D-Ribitol 5-phosphate <=> Diphosphate + CDP-ribitol (R02921, EC 2.7.7.40). Catalysed by D-ribitol-5-phosphate cytidylyltransferase: CRPPA (118993761).

Modules complete in this genome
- Glucuronate pathway (uronate pathway) (M00014)
